Alanine, aspartate and glutamate metabolism - Microbacterium neungamense
KEGG pathway mnf00250
Organism: Microbacterium neungamense (Prokaryotes > Bacteria > Actinomycetota > Microbacterium)
Projected from a reference pathway through KEGG orthologs, so not all of it need apply to this organism.
Class: Metabolism > Amino acid metabolism

GABA (gamma-Aminobutyrate) shunt (module M00027, partly present)
Step 1: L-Glutamate => 4-Aminobutanoate. Reaction R00261. No gene is listed for this step.
Step 2: 4-Aminobutanoate <=> Succinate semialdehyde. 4-Aminobutanoate + 2-Oxoglutarate <=> Succinate semialdehyde + L-Glutamate (R01648, EC 2.6.1.19). Catalysed by 4-aminobutyrate aminotransferase / (S)-3-amino-2-methylpropionate transaminase / 5-aminovalerate transaminase: gabT (JSY13_10200).
Step 3: Succinate semialdehyde => Succinate. Succinate semialdehyde + NAD+ + H2O <=> Succinate + NADH + H+ (R00713, EC 1.2.1.16). Catalysed by succinate-semialdehyde dehydrogenase / glutarate-semialdehyde dehydrogenase: JSY13_10175, JSY13_10180. Alternatively: Succinate semialdehyde + NADP+ + H2O <=> Succinate + NADPH + H+ (R00714, EC 1.2.1.16, 1.2.1.79). Catalysed by succinate-semialdehyde dehydrogenase / glutarate-semialdehyde dehydrogenase: JSY13_10175, JSY13_10180.

Further reactions
- L-Glutamate <=> Ammonia + 2-Oxoglutarate. L-Glutamate + NADP+ + H2O <=> 2-Oxoglutarate + Ammonia + NADPH + H+ (R00248, EC 1.4.1.13, 1.4.1.4). Catalysed by glutamate dehydrogenase (NADP+): gdhA (JSY13_03060); glutamate synthase (NADPH) large chain: gltB (JSY13_06585); glutamate synthase (NADPH) small chain: JSY13_06590.
- L-Glutamine + 2-Oxoglutarate => L-Glutamate. 2 L-Glutamate + NADP+ <=> L-Glutamine + 2-Oxoglutarate + NADPH + H+ (R00114, EC 1.4.1.13). Catalysed by glutamate synthase (NADPH) large chain: gltB; glutamate synthase (NADPH) small chain: JSY13_06590.
- L-Glutamate => L-Glutamine. ATP + L-Glutamate + Ammonia <=> ADP + Orthophosphate + L-Glutamine (R00253, EC 6.3.1.2). Catalysed by glutamine synthetase: JSY13_06055, glnA (JSY13_06070), JSY13_10950.
- L-Glutamine => Ammonia + L-Glutamate. L-Glutamine + H2O <=> L-Glutamate + Ammonia (R00256, EC 3.5.1.2, 6.3.5.5). Catalysed by carbamoyl-phosphate synthase large subunit: carB (JSY13_06490); carbamoyl-phosphate synthase small subunit: carA (JSY13_06485); phosphoribosylformylglycinamidine synthase subunit PurQ / glutaminase: purQ (JSY13_00815).
- L-Glutamine => Carbamoyl phosphate. 2 ATP + L-Glutamine + HCO3- + H2O <=> 2 ADP + Orthophosphate + L-Glutamate + Carbamoyl phosphate (R00575, EC 6.3.5.5). Catalysed by carbamoyl-phosphate synthase large subunit: carB; carbamoyl-phosphate synthase small subunit: carA.
- L-Glutamine => D-Glucosamine 6-phosphate. L-Glutamine + D-Fructose 6-phosphate <=> L-Glutamate + D-Glucosamine 6-phosphate (R00768, EC 2.6.1.16). Catalysed by glutamine---fructose-6-phosphate transaminase (isomerizing): glmS (JSY13_02290).
- L-Glutamine => 5-Phosphoribosylamine. 5-Phosphoribosylamine + Diphosphate + L-Glutamate <=> L-Glutamine + 5-Phospho-alpha-D-ribose 1-diphosphate + H2O (R01072, EC 2.4.2.14). Catalysed by amidophosphoribosyltransferase: purF (JSY13_00950).
- (S)-1-Pyrroline-5-carboxylate <=> L-Glutamate. (S)-1-Pyrroline-5-carboxylate + NAD+ + 2 H2O <=> L-Glutamate + NADH + H+ (R00707, EC 1.2.1.88). Catalysed by RHH-type transcriptional regulator, proline utilization regulon repressor / proline dehydrogenase / delta 1-pyrroline-5-carboxylate dehydrogenase: JSY13_11055, JSY13_11125.
- (S)-1-Pyrroline-5-carboxylate <=> L-Glutamate. (S)-1-Pyrroline-5-carboxylate + NADP+ + 2 H2O <=> L-Glutamate + NADPH + H+ (R00708, EC 1.2.1.88). Catalysed by RHH-type transcriptional regulator, proline utilization regulon repressor / proline dehydrogenase / delta 1-pyrroline-5-carboxylate dehydrogenase: JSY13_11055, JSY13_11125.
- L-Alanine <=> Pyruvate. L-Alanine + 2-Oxoglutarate <=> Pyruvate + L-Glutamate (R00258, EC 2.6.1.2). Catalysed by alanine-synthesizing transaminase: JSY13_04130.
- Pyruvate => L-Alanine. L-Alanine + NAD+ + H2O <=> Pyruvate + Ammonia + NADH + H+ (R00396, EC 1.4.1.1). Catalysed by alanine dehydrogenase: ald (JSY13_04540).
- L-Aspartate <=> Oxaloacetate. L-Aspartate + 2-Oxoglutarate <=> Oxaloacetate + L-Glutamate (R00355, EC 2.6.1.1). Catalysed by aspartate aminotransferase: JSY13_10250.
- L-Aspartate => Oxaloacetate. L-Aspartate + H2O + Oxygen <=> Oxaloacetate + Ammonia + Hydrogen peroxide (R00357, EC 1.4.3.16). Catalysed by L-aspartate oxidase: nadB (JSY13_03435).
- L-Aspartate => Fumarate. L-Aspartate <=> Fumarate + Ammonia (R00490, EC 4.3.1.1). Catalysed by aspartate ammonia-lyase: JSY13_04725.
- L-Aspartate => N6-(1,2-Dicarboxyethyl)-AMP. GTP + IMP + L-Aspartate <=> GDP + Orthophosphate + N6-(1,2-Dicarboxyethyl)-AMP (R01135, EC 6.3.4.4). Catalysed by adenylosuccinate synthase: JSY13_00385.
- N6-(1,2-Dicarboxyethyl)-AMP => Fumarate. N6-(1,2-Dicarboxyethyl)-AMP <=> Fumarate + AMP (R01083, EC 4.3.2.2). Catalysed by adenylosuccinate lyase: purB (JSY13_12170).
- L-Aspartate => N-Carbamoyl-L-aspartate. Carbamoyl phosphate + L-Aspartate <=> Orthophosphate + N-Carbamoyl-L-aspartate (R01397, EC 2.1.3.2). Catalysed by aspartate carbamoyltransferase catalytic subunit: JSY13_06470.
- L-Aspartate => N-(L-Arginino)succinate. ATP + L-Citrulline + L-Aspartate <=> AMP + Diphosphate + N-(L-Arginino)succinate (R01954, EC 6.3.4.5). Catalysed by argininosuccinate synthase: argG (JSY13_00320).
- N-(L-Arginino)succinate => Fumarate. N-(L-Arginino)succinate <=> Fumarate + L-Arginine (R01086, EC 4.3.2.1). Catalysed by argininosuccinate lyase: argH (JSY13_08360).
